# Lipoic acid metabolism - Tenacibaculum platacis
KEGG pathway tplt00785
Organism: Tenacibaculum platacis (Prokaryotes > Bacteria > Bacteroidota > Tenacibaculum)
The steps and any description are KEGG's general ones. This genome's genes are matched to them by orthology.
Only part of this genome's gene assignments is listed here.
Class: Metabolism > Metabolism of cofactors and vitamins

Lipoic acid biosynthesis, plants and bacteria, octanoyl-ACP => dihydrolipoyl-E2/H (module M00881, complete in this genome)
(1) Octanoyl-[acp] => [Lipoyl-carrier protein E2]-N6-octanoyl-L-lysine. Octanoyl-[acp] + Lipoyl-carrier protein E2 <=> [Lipoyl-carrier protein E2]-N6-octanoyl-L-lysine + Acyl-carrier protein (R12427, EC 2.3.1.181). Catalysed by lipoyl(octanoyl) transferase: lipB (T19A05C_2892).
(2) [Lipoyl-carrier protein E2]-N6-octanoyl-L-lysine => Enzyme N6-(dihydrolipoyl)lysine. [Lipoyl-carrier protein E2]-N6-octanoyl-L-lysine + [Fe-S] cluster scaffold protein carrying a [4Fe-4S]2+ cluster + 2 S-Adenosyl-L-methionine + 2 Reduced [2Fe-2S] ferredoxin + 8 H+ <=> Enzyme N6-(dihydrolipoyl)lysine + [Fe-S] cluster scaffold protein + 2 Hydrogen sulfide + 4 Fe2+ + 2 L-Methionine + 2 5'-Deoxyadenosine + 2 Oxidized [2Fe-2S] ferredoxin (R12423, EC 2.8.1.8). Catalysed by lipoyl synthase: lipA (T19A05C_1058).
(3) From the substrate of step 1: Octanoyl-[acp] => [Glycine cleavage system H]-N6-octanoyl-L-lysine. Octanoyl-[acp] + Glycine cleavage system H <=> [Glycine cleavage system H]-N6-octanoyl-L-lysine + Acyl-carrier protein (R12428, EC 2.3.1.181). Catalysed by lipoyl(octanoyl) transferase: lipB.
(4) [Glycine cleavage system H]-N6-octanoyl-L-lysine => Dihydrolipoylprotein. [Glycine cleavage system H]-N6-octanoyl-L-lysine + [Fe-S] cluster scaffold protein carrying a [4Fe-4S]2+ cluster + 2 S-Adenosyl-L-methionine + 2 Reduced [2Fe-2S] ferredoxin + 8 H+ <=> Dihydrolipoylprotein + [Fe-S] cluster scaffold protein + 2 Hydrogen sulfide + 4 Fe2+ + 2 L-Methionine + 2 5'-Deoxyadenosine + 2 Oxidized [2Fe-2S] ferredoxin (R12424, EC 2.8.1.8). Catalysed by lipoyl synthase: lipA.

Glycine cleavage system (module M00621, partly present)
(1) Glycine + Lipoylprotein => [Protein]-S8-aminomethyldihydrolipoyllysine + CO2. Reaction R03425.
(2) [Protein]-S8-aminomethyldihydrolipoyllysine + Tetrahydrofolate <=> Dihydrolipoylprotein + 5,10-Methylenetetrahydrofolate + Ammonia (R04125, EC 2.1.2.10). Catalysed by glycine cleavage system T protein (aminomethyltransferase): gcvT (T19A05C_0778).
(3) Dihydrolipoylprotein <=> Lipoylprotein. Dihydrolipoylprotein + NAD+ <=> Lipoylprotein + NADH + H+ (R03815, EC 1.8.1.4). Catalysed by dihydrolipoyl dehydrogenase: lpdA (T19A05C_0227), odhL (T19A05C_3090).
(4) From the substrate of step 2: Glycine + Tetrahydrofolate => Ammonia + 5,10-Methylenetetrahydrofolate. Glycine + Tetrahydrofolate + NAD+ <=> 5,10-Methylenetetrahydrofolate + Ammonia + CO2 + NADH + H+ (R01221, EC 1.4.1.27). Catalysed by dihydrolipoyl dehydrogenase: lpdA, odhL; glycine cleavage system T protein (aminomethyltransferase): gcvT; glycine cleavage system H protein: gcvH (T19A05C_2601).

Further reactions
- Pyruvate + Thiamin diphosphate => 2-(alpha-Hydroxyethyl)thiamine diphosphate. Pyruvate + Thiamin diphosphate <=> 2-(alpha-Hydroxyethyl)thiamine diphosphate + CO2 (R00014, EC 1.2.4.1). Catalysed by pyruvate dehydrogenase E1 component subunit alpha: pdhA (T19A05C_3400).
- 2-(alpha-Hydroxyethyl)thiamine diphosphate + Enzyme N6-(lipoyl)lysine <=> [Dihydrolipoyllysine-residue acetyltransferase] S-acetyldihydrolipoyllysine + Thiamin diphosphate (R03270, EC 1.2.4.1). Catalysed by pyruvate dehydrogenase E1 component subunit alpha: pdhA.
- [Dihydrolipoyllysine-residue acetyltransferase] S-acetyldihydrolipoyllysine => Acetyl-CoA + Enzyme N6-(dihydrolipoyl)lysine. Acetyl-CoA + Enzyme N6-(dihydrolipoyl)lysine <=> CoA + [Dihydrolipoyllysine-residue acetyltransferase] S-acetyldihydrolipoyllysine (R02569, EC 2.3.1.12). Catalysed by pyruvate dehydrogenase E2 component (dihydrolipoyllysine-residue acetyltransferase): pdhC (T19A05C_3399).
- Enzyme N6-(dihydrolipoyl)lysine <=> Enzyme N6-(lipoyl)lysine. Enzyme N6-(dihydrolipoyl)lysine + NAD+ <=> Enzyme N6-(lipoyl)lysine + NADH + H+ (R07618, EC 1.8.1.4). Catalysed by dihydrolipoyl dehydrogenase: lpdA, odhL.
- 2-Oxoglutarate + Thiamin diphosphate => 3-Carboxy-1-hydroxypropyl-ThPP. 2-Oxoglutarate + Thiamin diphosphate <=> 3-Carboxy-1-hydroxypropyl-ThPP + CO2 (R00621, EC 1.2.4.2). Catalysed by 2-oxoglutarate dehydrogenase E1 component: sucA (T19A05C_2031).
- 3-Carboxy-1-hydroxypropyl-ThPP + Enzyme N6-(lipoyl)lysine <=> [Dihydrolipoyllysine-residue succinyltransferase] S-succinyldihydrolipoyllysine + Thiamin diphosphate (R03316, EC 1.2.4.2). Catalysed by 2-oxoglutarate dehydrogenase E1 component: sucA.

Modules complete in this genome
- Lipoic acid biosynthesis, plants and bacteria, octanoyl-ACP => dihydrolipoyl-E2/H (M00881)
